Organism: Pseudooceanicola albus. Proteins placed by automatic annotation (unreviewed entries).

Sub-pathway: pyridoxine 5'-phosphate from D-erythrose 4-phosphate
Step 5 of 5: pyridoxine 5'-phosphate synthase (EC 2.6.99.2). Genes: pdxJ (GR170_01730, A0A6L7FZ00)
  3-amino-2-oxopropyl phosphate + 1-deoxy-D-xylulose 5-phosphate = pyridoxine 5'-phosphate + phosphate + 2 H2O + H(+) [RHEA:15265]

Pathway: pyridoxine 5'-phosphate biosynthesis (cofactor biosynthesis) in Pseudooceanicola albus.
